One subsystem of EMBL GEMs Vibrio sonorensis CAIM 1076, a genome-scale metabolic model of Vibrio sonorensis CAIM 1076: 13 reactions and 14 genes.
The model file names no subsystems; reactions are grouped by the subsystem or pathway that their identifiers have in BiGG, VMH, KEGG or MetaCyc, so a group may be only a fragment of its pathway.

- L-Aspartate + ATP <=> 4-Phospho-L-aspartate + ADP in the cytosol. Aspartate kinase (EC 2.7.2.4), encoded by WP_070970510.1 or WP_070972380.1.
- L-Aspartate 4-semialdehyde + Nicotinamide adenine dinucleotide phosphate + Phosphate <=> 4-Phospho-L-aspartate + H+ + Nicotinamide adenine dinucleotide phosphate - reduced in the cytosol. Aspartate-semialdehyde dehydrogenase (EC 1.2.1.11), encoded by WP_070962834.1 or WP_070967318.1.
- L-Allo-threonine + Nicotinamide adenine dinucleotide phosphate <=> L-2-Amino-3-oxobutanoate + H+ + Nicotinamide adenine dinucleotide phosphate - reduced in the cytosol. L-allo-threonine dehydrogenase (EC 1.1.1.381), no gene assigned.
- L-Homoserine + Nicotinamide adenine dinucleotide phosphate <=> L-Aspartate 4-semialdehyde + H+ + Nicotinamide adenine dinucleotide phosphate - reduced in the cytosol. Homoserine dehydrogenase (NADPH) (EC 1.1.1.3), encoded by WP_070970510.1 or WP_070972380.1.
- L-Aspartate 4-semialdehyde + Pyruvate => 2,3-Dihydrodipicolinate + H+ + 2 H2O in the cytosol. Dihydrodipicolinate synthase, encoded by WP_070967197.1 or WP_070969741.1.
- 2,3-Dihydrodipicolinate + H+ + Nicotinamide adenine dinucleotide phosphate - reduced => Nicotinamide adenine dinucleotide phosphate + 2,3,4,5-Tetrahydrodipicolinate in the cytosol. Dihydrodipicolinate reductase (NADPH) (EC 1.3.1.26), encoded by WP_070962443.1.
- H2O + Succinyl-CoA + 2,3,4,5-Tetrahydrodipicolinate => Coenzyme A + N-Succinyl-2-L-amino-6-oxoheptanedioate in the cytosol. Tetrahydrodipicolinate succinylase (EC 2.3.1.117), encoded by WP_070962505.1 or WP_070968081.1 or WP_070971423.1.
- 2-Oxoglutarate + N-Succinyl-LL-2,6-diaminoheptanedioate <=> L-Glutamate + N-Succinyl-2-L-amino-6-oxoheptanedioate in the cytosol. Succinyldiaminopimelate transaminase (EC 2.6.1.17), encoded by WP_070970622.1.
- ATP + L-Homoserine => ADP + H+ + O-Phospho-L-homoserine in the cytosol. Homoserine kinase (EC 2.7.1.39), encoded by WP_070972431.1.
- H2O + O-Phospho-L-homoserine => Phosphate + L-Threonine in the cytosol. Threonine synthase (EC 4.2.3.1), no gene assigned.
- H+ + L-Lysine => 1,5-Diaminopentane + CO2 in the cytosol. Lysine decarboxylase (EC 4.1.1.18), no gene assigned.
- H2O + N-Succinyl-LL-2,6-diaminoheptanedioate => LL-2,6-Diaminoheptanedioate + Succinate in the cytosol. Succinyl-diaminopimelate desuccinylase (EC 3.5.1.18), encoded by WP_070962785.1.
- LL-2,6-Diaminoheptanedioate <=> Meso-2,6-Diaminoheptanedioate in the cytosol. Diaminopimelate epimerase (EC 5.1.1.7), encoded by WP_070962908.1.

Genes: WP_070962834.1, WP_070967318.1, WP_070970510.1, WP_070972380.1, WP_070962908.1, WP_070962443.1, WP_070967197.1, WP_070969741.1, WP_070972431.1, WP_070962785.1, WP_070970622.1, WP_070962505.1, WP_070968081.1, WP_070971423.1

Subsystem: Threonine and Lysine Metabolism